MapMan bin: Protein translocation > endoplasmic reticulum > co-translational insertion system > SRP (signal recognition particle) complex > component SRP54
Species: Miscanthus sinensis
Database: MapMan bin assignment (PLAZA 5.0)
Identifier: 23.3.1.1.5
Parent bin: Protein translocation > endoplasmic reticulum > co-translational insertion system > SRP (signal recognition particle) complex

Genes assigned to this bin (9):
- Misin02G137400
- Misin05G181500
- Misin05G287500
- Misin05G287700
- Misin05G390900
- Misin06G414100
- Misin12G112400
- Misin16G195600
- Misin17G199000
